Organism: Leucosporidium creatinivorum. Proteins placed by automatic annotation (unreviewed entries).

Sub-pathway: phosphatidylglycerol from CDP-diacylglycerol
Step 1 of 2: CDP-diacylglycerol--glycerol-3-phosphate 1-phosphatidyltransferase (EC 2.7.8.5). Genes: BCR35DRAFT_287375 (A0A1Y2G1V0)
  a CDP-1,2-diacyl-sn-glycerol + sn-glycerol 3-phosphate = a 1,2-diacyl-sn-glycero-3-phospho-(1'-sn-glycero-3'-phosphate) + CMP + H(+) [RHEA:12593]

Pathway: phosphatidylglycerol biosynthesis (phospholipid metabolism) in Leucosporidium creatinivorum.
